Protein translocation > peroxisome > importomer translocation system > receptor monoubiquitination system > membrane anchor component Pex22
Oryza brachyantha, MapMan bin assignment (PLAZA 5.0)

Identifier: 23.4.1.3.3
Parent bin: Protein translocation > peroxisome > importomer translocation system > receptor monoubiquitination system

Genes assigned to this bin (2):
- LOC102713623 (peroxisome biogenesis protein 22-like)
- LOC102700142 (peroxisome biogenesis protein 22)
